L-histidine degradation into L-glutamate in Noviherbaspirillum cavernae

Class: Amino-acid degradation. Proteins placed by automatic annotation (unreviewed entries).

Sub-pathway: N-formimidoyl-L-glutamate from L-histidine
Step 1 of 3: histidine ammonia-lyase (EC 4.3.1.3). Genes: hutH (D3870_14055, A0A418X3D5)
  L-histidine = trans-urocanate + NH4(+) [RHEA:21232]
Step 2 of 3: urocanate hydratase (EC 4.2.1.49). Genes: hutU (D3870_14050, A0A418X3E1), hutU (D3870_14755, A0A418X3P9), hutU (D3870_14790, A0A418X3R0)
  4-imidazolone-5-propanoate = trans-urocanate + H2O [RHEA:13101]
Step 3 of 3: imidazolonepropionase (EC 3.5.2.7). Genes: hutI (D3870_14070, A0A418X3D8)
  4-imidazolone-5-propanoate + H2O = N-formimidoyl-L-glutamate [RHEA:23660]

Sub-pathway: L-glutamate from N-formimidoyl-L-glutamate (hydrolase route)
Step 1 of 1: formimidoylglutamase (EC 3.5.3.8). Genes: hutG (D3870_14060, A0A418X3H9)
  N-formimidoyl-L-glutamate + H2O = formamide + L-glutamate [RHEA:22492]
